KBase model GCF_000304355.2: Glycerophospholipid metabolism
Organism: Methanoculleus bourgensis MS2
29 reactions and 6 genes.
The model file names no subsystems; reactions are grouped by the subsystem or pathway that their identifiers have in BiGG, VMH, KEGG or MetaCyc, so a group may be only a fragment of its pathway.

- CTP + 1,2-ditetradec-7-enoyl-sn-glycerol 3-phosphate <-> PPi + H+ + CDP-1,2-ditetradec-7-enoylglycerol in the cytosol. CDP-diacylglycerol synthetase (n-C14:1) (EC 2.7.7.41), encoded by BN140_RS09670.
- Glycerol-3-phosphate + CDP-1,2-ditetradec-7-enoylglycerol <-> CMP + Phosphatidylglycerophosphate ditetradec-7-enoyl in the cytosol. Phosphatidylglycerol synthase (n-C14:1) (EC 2.7.8.5), encoded by BN140_RS00480 and BN140_RS05925 and BN140_RS02385.
- H2O + Phosphatidylglycerophosphate ditetradec-7-enoyl -> Phosphate + H+ + Phosphatidylglycerol ditetradec-7-enoyl in the cytosol. phosphatidylglycerol phosphate phosphatase (n-C14:1) (EC 3.1.3.27), encoded by BN140_RS02305.
- H2O + Glycerophosphoglycerol <-> H+ + Glycerol-3-phosphate + Glycerol in the cytosol. Glycerophosphodiester phosphodiesterase (Glycerophosphoglycerol) (EC 3.1.4.46), encoded by BN140_RS11130.
- Glycerol-3-phosphate + CDP-1,2-dihexadecanoylglycerol <-> CMP + Phosphatidylglycerophosphate dihexadecanoyl in the cytosol. Phosphatidylglycerol synthase (n-C16:0) (EC 2.7.8.5), encoded by BN140_RS00480 and BN140_RS05925 and BN140_RS02385.
- H2O + Phosphatidylglycerophosphate dihexadecanoyl -> Phosphate + H+ + Phosphatidylglycerol dihexadecanoyl in the cytosol. phosphatidylglycerol phosphate phosphatase (n-C16:0) (EC 3.1.3.27), encoded by BN140_RS02305.
- Glycerol-3-phosphate + CDP-1,2-dioctadec-11-enoylglycerol <-> CMP + Phosphatidylglycerophosphate dioctadec-11-enoyl in the cytosol. Phosphatidylglycerol synthase (n-C18:1) (EC 2.7.8.5), encoded by BN140_RS00480 and BN140_RS05925 and BN140_RS02385.
- H2O + Phosphatidylglycerophosphate dioctadec-11-enoyl -> Phosphate + H+ + Phosphatidylglycerol dioctadec-11-enoyl in the cytosol. phosphatidylglycerol phosphate phosphatase (n-C18:1) (EC 3.1.3.27), encoded by BN140_RS02305.
- Glycerol-3-phosphate + CDP-1,2-dioctadecanoylglycerol <-> CMP + Phosphatidylglycerophosphate dioctadecanoyl in the cytosol. Phosphatidylglycerol synthase (n-C18:0) (EC 2.7.8.5), encoded by BN140_RS00480 and BN140_RS05925 and BN140_RS02385.
- H2O + Phosphatidylglycerophosphate dioctadecanoyl -> Phosphate + H+ + Phosphatidylglycerol dioctadecanoyl in the cytosol. phosphatidylglycerol phosphate phosphatase (n-C18:0) (EC 3.1.3.27), encoded by BN140_RS02305.
- H2O + Glycerophosphoethanolamine <-> H+ + Glycerol-3-phosphate + Aminoethanol in the cytosol. sn-Glycero-3-phosphoethanolamine glycerophosphohydrolase (EC 3.1.4.2, 3.1.4.46), encoded by BN140_RS11130.
- Glycerol-3-phosphate + CDP-1,2-ditetradecanoylglycerol <-> CMP + Phosphatidylglycerophosphate ditetradecanoyl in the cytosol. Phosphatidylglycerol synthase (n-C14:0) (EC 2.7.8.5), encoded by BN140_RS00480 and BN140_RS05925 and BN140_RS02385.
- H2O + Phosphatidylglycerophosphate ditetradecanoyl -> Phosphate + H+ + Phosphatidylglycerol ditetradecanoyl in the cytosol. phosphatidylglycerol phosphate phosphatase (n-C14:0) (EC 3.1.3.27), encoded by BN140_RS02305.
- Glycerol-3-phosphate + CDP-1,2-didodecanoylglycerol <-> CMP + Phosphatidylglycerophosphate didodecanoyl in the cytosol. Phosphatidylglycerol synthase (n-C12:0) (EC 2.7.8.5), encoded by BN140_RS00480 and BN140_RS05925 and BN140_RS02385.
- H2O + Phosphatidylglycerophosphate didodecanoyl -> Phosphate + H+ + Phosphatidylglycerol didodecanoyl in the cytosol. phosphatidylglycerol phosphate phosphatase (n-C14:0) (EC 3.1.3.27), encoded by BN140_RS02305.
- Glycerol-3-phosphate + CDP-1,2-dihexadec-9-enoylglycerol <-> CMP + Phosphatidylglycerophosphate dihexadec-9-enoyl in the cytosol. Phosphatidylglycerol synthase (n-C16:1) (EC 2.7.8.5), encoded by BN140_RS00480 and BN140_RS05925 and BN140_RS02385.
- H2O + Phosphatidylglycerophosphate dihexadec-9-enoyl -> Phosphate + H+ + Phosphatidylglycerol dihexadec-9-enoyl in the cytosol. phosphatidylglycerol phosphate phosphatase (n-C16:1) (EC 3.1.3.27), encoded by BN140_RS02305.
- H2O + Glycerophosphocholine -> H+ + Glycerol-3-phosphate + Choline in the cytosol. sn-Glycero-3-phosphocholine glycerophosphohydrolase (EC 3.1.4.2, 3.1.4.46), encoded by BN140_RS11130.
- CTP + 1,2-dioctadecanoyl-sn-glycerol 3-phosphate <-> PPi + H+ + CDP-1,2-dioctadecanoylglycerol in the cytosol. CDP-diacylglycerol synthetase (n-C18:0) (EC 2.7.7.41), encoded by BN140_RS09670.
- CTP + 1,2-didodecanoyl-sn-glycerol 3-phosphate <-> PPi + H+ + CDP-1,2-didodecanoylglycerol in the cytosol. CDP-diacylglycerol synthetase (n-C12:0) (EC 2.7.7.41), encoded by BN140_RS09670.
- CTP + 1,2-dihexadec-9-enoyl-sn-glycerol 3-phosphate <-> PPi + H+ + CDP-1,2-dihexadec-9-enoylglycerol in the cytosol. CDP-diacylglycerol synthetase (n-C16:1) (EC 2.7.7.41), encoded by BN140_RS09670.
- CTP + 1,2-dioctadec-11-enoyl-sn-glycerol 3-phosphate <-> PPi + H+ + CDP-1,2-dioctadec-11-enoylglycerol in the cytosol. CDP-diacylglycerol synthetase (n-C18:1) (EC 2.7.7.41), encoded by BN140_RS09670.
- CTP + 1,2-dihexadecanoyl-sn-glycerol 3-phosphate <-> PPi + H+ + CDP-1,2-dihexadecanoylglycerol in the cytosol. CDP-diacylglycerol synthetase (n-C16:0) (EC 2.7.7.41), encoded by BN140_RS09670.
- CTP + 1,2-ditetradecanoyl-sn-glycerol 3-phosphate <-> PPi + H+ + CDP-1,2-ditetradecanoylglycerol in the cytosol. CDP-diacylglycerol synthetase (n-C14:0) (EC 2.7.7.41), encoded by BN140_RS09670.
- H+ + Glycerophosphoethanolamine + octadecenoate -> H2O + L-2-Lysophosphatidylethanolamine in the cytosol. Lysophospholipase L1 (2-acylglycerophosphoethanolamine, n-C18:1) (periplasm) (EC 3.1.1.5), no gene assigned.
- 3 H+ + ocdca + L-2-Lysophosphatidylethanolamine -> H2O + phosphatidylethanolamine dioctadecanoyl in the cytosol. Phospholipase A2 (phosphatidylethanolamine, n-C18:0) (periplasm) (EC 3.1.1.4), no gene assigned.
- H+ + ocdca + Glycerophosphoglycerol -> H2O + 1-Acyl-sn-glycero-3-phosphoglycerol octadecanoyl in the cytosol. Lysophospholipase L1 (2-acylglycerophosphoglycerol, n-C18:0) (periplasm) (EC 3.1.1.5), no gene assigned.
- H+ + ocdca + 1-Acyl-sn-glycero-3-phosphoglycerol octadecanoyl -> H2O + Phosphatidylglycerol dioctadecanoyl in the cytosol. Phospholipase A2 (phosphatidylglycerol, n-C18:0) (periplasm) (EC 3.1.1.4), no gene assigned.
- NADH + H+ + Glycerone-phosphate -> NAD + Glycerol-3-phosphate in the cytosol. sn-Glycerol-3-phosphate:NAD+ 2-oxidoreductase (EC 1.1.1.8, 1.1.1.94), no gene assigned.

Genes: BN140_RS09670, BN140_RS11130, BN140_RS02305, BN140_RS00480, BN140_RS05925, BN140_RS02385